A KEGG organism pathway
Organism: Geoalkalibacter subterraneus (Prokaryotes > Bacteria > Thermodesulfobacteriota > Geoalkalibacter)
Projected from a reference pathway through KEGG orthologs, so not all of it need apply to this organism.

Reaction sequence 1 (genes listed for only part of it):
1. L-Glutamate => 4-Aminobutanoate. L-Glutamate <=> 4-Aminobutanoate + CO2 (R00261, EC 4.1.1.15). Catalysed by glutamate decarboxylase: GSUB_11385.
2. 4-Aminobutanoate <=> Succinate semialdehyde. Reaction R01648 or R10178. No gene is listed for this step.
3. Succinate semialdehyde => Succinate. Succinate semialdehyde + NAD+ + H2O <=> Succinate + NADH + H+ (R00713, EC 1.2.1.16). Catalysed by succinate-semialdehyde dehydrogenase / glutarate-semialdehyde dehydrogenase: GSUB_05850. Alternatively: Succinate semialdehyde + NADP+ + H2O <=> Succinate + NADPH + H+ (R00714, EC 1.2.1.16, 1.2.1.79). Catalysed by succinate-semialdehyde dehydrogenase / glutarate-semialdehyde dehydrogenase: GSUB_05850.

Further reactions:
  Acetyl-CoA <=> Acetoacetyl-CoA. 2 Acetyl-CoA <=> CoA + Acetoacetyl-CoA (R00238, EC 2.3.1.9). Catalysed by acetyl-CoA C-acetyltransferase: GSUB_09590.
  Succinate <=> Fumarate. Quinone + Succinate <=> Hydroquinone + Fumarate (R02164, EC 1.3.5.1). Catalysed by succinate dehydrogenase flavoprotein subunit: sdhA (GSUB_04110); succinate dehydrogenase iron-sulfur subunit: GSUB_04105; succinate dehydrogenase cytochrome b subunit: GSUB_04115.
  Pyruvate => (S)-2-Acetolactate. (S)-2-Acetolactate + CO2 <=> 2 Pyruvate (R00226, EC 2.2.1.6). Catalysed by acetolactate synthase I/II/III large subunit: GSUB_08785, GSUB_10925, GSUB_12790; acetolactate synthase I/III small subunit: GSUB_10920.
  Pyruvate => Acetyl-CoA. 2 Reduced ferredoxin + Acetyl-CoA + CO2 + 2 H+ <=> 2 Oxidized ferredoxin + Pyruvate + CoA (R01196, EC 1.2.7.1, 1.2.7.11). Catalysed by 2-oxoglutarate/2-oxoacid ferredoxin oxidoreductase subunit alpha: GSUB_04825, GSUB_06820; 2-oxoglutarate/2-oxoacid ferredoxin oxidoreductase subunit beta: GSUB_04830, GSUB_06825; pyruvate-ferredoxin/flavodoxin oxidoreductase: GSUB_01310.
  Butanoyl-CoA => Crotonoyl-CoA. Butanoyl-CoA + FAD <=> FADH2 + Crotonoyl-CoA (R01175, EC 1.3.8.1). Catalysed by butyryl-CoA dehydrogenase: GSUB_09575.
  Crotonoyl-CoA <=> (S)-3-Hydroxybutanoyl-CoA. (S)-3-Hydroxybutanoyl-CoA <=> Crotonoyl-CoA + H2O (R03026, EC 4.2.1.150). Catalysed by short-chain-enoyl-CoA hydratase: GSUB_04290, GSUB_09580.
  (S)-3-Hydroxybutanoyl-CoA <=> Acetoacetyl-CoA. (S)-3-Hydroxybutanoyl-CoA + NADP+ <=> Acetoacetyl-CoA + NADPH + H+ (R01976, EC 1.1.1.157). Catalysed by 3-hydroxybutyryl-CoA dehydrogenase: GSUB_09585.
  2-Hydroxyglutarate <=> 2-Hydroxyglutaryl-CoA. Acetyl-CoA + 2-Hydroxyglutarate <=> Acetate + 2-Hydroxyglutaryl-CoA (R04000, EC 2.8.3.12). Catalysed by glutaconate CoA-transferase, subunit A: GSUB_09540; glutaconate CoA-transferase, subunit B: GSUB_09535.
  Glutaconyl-1-CoA => Crotonoyl-CoA. Glutaconyl-1-CoA <=> Crotonoyl-CoA + CO2 (R03028, EC 1.3.8.6, 7.2.4.5). Catalysed by carboxybiotin decarboxylase: GSUB_14455; glutaconyl-CoA/methylmalonyl-CoA decarboxylase subunit gamma: GSUB_14450.

The pathway described above: Butanoate metabolism - Geoalkalibacter subterraneus
KEGG pathway gsb00650
Class: Metabolism > Carbohydrate metabolism
